A KEGG organism pathway
Organism: Rhodocytophaga rosea (Prokaryotes > Bacteria > Bacteroidota > Rhodocytophaga)
Projected from a reference pathway through KEGG orthologs, so not all of it need apply to this organism.

## Reactions
* 3-Hydroxy-3-(4-methylpent-3-en-1-yl)glutaryl-CoA => 7-Methyl-3-oxo-6-octenoyl-CoA. 3-Hydroxy-3-(4-methylpent-3-en-1-yl)glutaryl-CoA <=> 7-Methyl-3-oxo-6-octenoyl-CoA + Acetate (R08090, EC 4.1.3.4). Catalysed by hydroxymethylglutaryl-CoA lyase: GXP67_25815.
* 7-Methyl-3-oxo-6-octenoyl-CoA => 5-Methylhex-4-enoyl-CoA. 7-Methyl-3-oxo-6-octenoyl-CoA + CoA <=> 5-Methylhex-4-enoyl-CoA + Acetyl-CoA (R08091, EC 2.3.1.16). Catalysed by acetyl-CoA acyltransferase: GXP67_15085.
* 5-Methyl-3-oxo-4-hexenoyl-CoA => 3-Methylcrotonyl-CoA. 5-Methyl-3-oxo-4-hexenoyl-CoA + CoA <=> 3-Methylcrotonyl-CoA + Acetyl-CoA (R08095, EC 2.3.1.16). Catalysed by acetyl-CoA acyltransferase: GXP67_15085.

Name of this pathway: Pinene, camphor and geraniol degradation - Rhodocytophaga rosea
KEGG pathway rhoz00907
Class: Metabolism > Metabolism of terpenoids and polyketides
